L-threonine biosynthesis in Thioclava pacifica DSM 10166

Class: Amino-acid biosynthesis. Proteins placed by automatic annotation (unreviewed entries).

Sub-pathway: L-threonine from L-aspartate
Step 1 of 5: aspartate kinase (EC 2.7.2.4). Genes: TP2_06770 (A0A074J5B0)
  L-aspartate + ATP = 4-phospho-L-aspartate + ADP [RHEA:23776]
Step 2 of 5: aspartate-semialdehyde dehydrogenase (EC 1.2.1.11). Genes: asd (TP2_12265, A0A074J6F8)
  L-aspartate 4-semialdehyde + phosphate + NADP(+) = 4-phospho-L-aspartate + NADPH + H(+) [RHEA:24284]
Step 5 of 5: threonine synthase (EC 4.2.3.1). Genes: TP2_03670 (A0A074JEN0)
  O-phospho-L-homoserine + H2O = L-threonine + phosphate [RHEA:10840]

Not placed at a step:
Other members. Genes: TP2_14995 (A0A074J262)
